Organism: Ustilaginoidea virens. Proteins placed by automatic annotation (unreviewed entries).

Sub-pathway: dehydro-D-arabinono-1,4-lactone from D-arabinose
Step 2 of 2: D-arabinono-1,4-lactone oxidase (EC 1.1.3.37). Genes: UV8b_02226 (A0A063BL23)
  D-arabinono-1,4-lactone + O2 = dehydro-D-arabinono-1,4-lactone + H2O2 + H(+) [RHEA:23756]

Not placed at a step:
Other members. Genes: UV8b_07478 (A0A8E5MKK5)

Pathway: D-erythroascorbate biosynthesis (cofactor biosynthesis) in Ustilaginoidea virens.
